Pentose phosphate pathway in Serinibacter salmoneus

Class: Carbohydrate degradation. Proteins placed by automatic annotation (unreviewed entries).

Sub-pathway: D-glyceraldehyde 3-phosphate and beta-D-fructose 6-phosphate from D-ribose 5-phosphate and D-xylulose 5-phosphate (non-oxidative stage)
Step 2 of 3: transaldolase (EC 2.2.1.2). Genes: tal (ATL40_1289, A0A2A9D1J5)
  D-sedoheptulose 7-phosphate + D-glyceraldehyde 3-phosphate = D-erythrose 4-phosphate + beta-D-fructose 6-phosphate [RHEA:17053]

Sub-pathway: D-ribulose 5-phosphate from D-glucose 6-phosphate (oxidative stage)
Step 1 of 3: glucose-6-phosphate dehydrogenase (NADP(+)) (EC 1.1.1.49); glucose-6-phosphate dehydrogenase [NAD(P)(+)] (EC 1.1.1.363). Genes: zwf (ATL40_1290, A0A2A9D006)
  D-glucose 6-phosphate + NADP(+) = 6-phospho-D-glucono-1,5-lactone + NADPH + H(+) [RHEA:15841]
Step 3 of 3: phosphogluconate dehydrogenase (NADP(+)-dependent, decarboxylating) (EC 1.1.1.44). Genes: ATL40_2422 (A0A2A9D281)
  6-phospho-D-gluconate + NADP(+) = D-ribulose 5-phosphate + CO2 + NADPH [RHEA:10116]
